Organism: Oryza sativa Indica Group. Proteins placed by automatic annotation (unreviewed entries).

Sub-pathway: chorismate from D-erythrose 4-phosphate and phosphoenolpyruvate
Step 1 of 7: 3-deoxy-7-phosphoheptulonate synthase (EC 2.5.1.54). Genes: OsI_11871 (A2XHI6), OsI_26913 (A2YNU0), OsI_29650 (A2YWD9), OsI_34677 (A2ZAB4), A6N0H5
  D-erythrose 4-phosphate + phosphoenolpyruvate + H2O = 7-phospho-2-dehydro-3-deoxy-D-arabino-heptonate + phosphate [RHEA:14717]
Step 5 of 7: shikimate kinase (EC 2.7.1.71). Genes: OsI_08943 (A2X9M5), OsI_17614 (B8AV75), OsI_22231 (B8B486)
  shikimate + ATP = 3-phosphoshikimate + ADP + H(+) [RHEA:13121]
Step 6 of 7: 3-phosphoshikimate 1-carboxyvinyltransferase (EC 2.5.1.19). Genes: OsI_21508 (A2Y8X9), A6MZG3
  3-phosphoshikimate + phosphoenolpyruvate = 5-O-(1-carboxyvinyl)-3-phosphoshikimate + phosphate [RHEA:21256]
Step 7 of 7: chorismate synthase (EC 4.2.3.5). Genes: OsI_10797 (B8AKA5)
  5-O-(1-carboxyvinyl)-3-phosphoshikimate = chorismate + phosphate [RHEA:21020]

Not placed at a step:
Other members. Genes: OsI_01996 (A2WQ65), A6MZS6, OsI_01994 (B8A8A3), OsI_38581 (B8BM99), EPSPS (A0A0N9WU17)

Pathway: chorismate biosynthesis (metabolic intermediate biosynthesis) in Oryza sativa Indica Group.
